Organism: Nocardioides luteus. Proteins placed by automatic annotation (unreviewed entries).

Member: UDP-N-acetylglucosamine diphosphorylase (EC 2.7.7.23); glucosamine-1-phosphate N-acetyltransferase (EC 2.3.1.157). Genes: glmU (UG56_026625, A0A1J4MWL1)
  N-acetyl-alpha-D-glucosamine 1-phosphate + UTP + H(+) = UDP-N-acetyl-alpha-D-glucosamine + diphosphate [RHEA:13509]
  alpha-D-glucosamine 1-phosphate + acetyl-CoA = N-acetyl-alpha-D-glucosamine 1-phosphate + CoA + H(+) [RHEA:13725]

Pathway: LPS lipid A biosynthesis (bacterial outer membrane biogenesis) in Nocardioides luteus.
